Tetrahydrobiopterin metabolism in Bacillus cereus FORC 005
Subsystem of AGORA2 Bacillus cereus FORC 005, a genome-scale metabolic model of Bacillus cereus FORC 005, version 2.01. It holds 4 reactions and 4 genes.

1. GTP Cyclohydrolase I, EC 3.5.4.16
   GTP + H2O -> 7,8-dihydroneopterin 3-triphosphate(4-) + Formate + H+  (cytosol)
   Genes: Bacillus_cereus_FORC_005__.RAST.CDS.1457

2. Tetrahydrobiopterin-4A-Carbinolamine Dehydratase
   4a-hydroxytetrahydrobiopterin -> 6,7-dihydrobiopterin + H2O  (cytosol)
   Genes: Bacillus_cereus_FORC_005__.RAST.CDS.4337

3. 6, 7-Dihydropteridine Reductase, EC 1.5.1.34
   6,7-dihydrobiopterin + H+ + NADH -> NAD+ + 5,6,7,8-tetrahydrobiopterin  (cytosol)
   Genes: Bacillus_cereus_FORC_005__.RAST.CDS.3019 or Bacillus_cereus_FORC_005__.RAST.CDS.3278

4. NADPH:6, 7-Dihydropteridine Oxidoreductase Ec:1.5.1.34
   6,7-dihydrobiopterin + H+ + NADPH -> NADP+ + 5,6,7,8-tetrahydrobiopterin  (cytosol)
   Genes: Bacillus_cereus_FORC_005__.RAST.CDS.3019 or Bacillus_cereus_FORC_005__.RAST.CDS.3278

Genes: Bacillus_cereus_FORC_005__.RAST.CDS.3019, Bacillus_cereus_FORC_005__.RAST.CDS.3278, Bacillus_cereus_FORC_005__.RAST.CDS.1457, Bacillus_cereus_FORC_005__.RAST.CDS.4337